RNA processing > pre-mRNA splicing > spliceosome-associated non-snRNP MOS4-associated complex (MAC) > associated components > component MAC7
Utricularia gibba, MapMan bin assignment (PLAZA 5.0)

Identifier: 16.2.5.2.3
Parent bin: RNA processing > pre-mRNA splicing > spliceosome-associated non-snRNP MOS4-associated complex (MAC) > associated components

Genes assigned to this bin (1):
- unitig_21.g20277
